Nucleotide interconversion in Gordonia rubripertincta NBRC 101908
Subsystem of AGORA2 Gordonia rubripertincta NBRC 101908, a genome-scale metabolic model of Gordonia rubripertincta NBRC 101908, version 2.01. It holds 58 reactions and 44 genes.
Reactions are grouped by the subsystem they have in other AGORA2 strains.

1. deoxycytidine kinase, EC 2.7.1.74
   ATP + Deoxycytidine <=> ADP + dCMP + H+  (cytoplasm)

2. Cytidylate Kinase (dCMP), EC 2.7.4.13, 2.7.4.14, 2.7.4.25
   ATP + dCMP <=> ADP + dCDP  (cytoplasm)
   Genes: g.23931.CDS.3830

3. adenylate kinase (dCTP)
   AMP + dCTP <=> ADP + dCDP  (cytoplasm)
   Genes: 1077975.4.1984_17.peg

4. Nucleoside-Diphosphate Kinase (ATP:dCDP), EC 2.7.4.6
   ATP + dCDP <=> ADP + dCTP  (cytoplasm)
   Genes: g.23931.CDS.2059

5. Adenylate Kinase, EC 2.7.4.3
   AMP + ATP <=> 2 ADP  (cytoplasm)
   Genes: 1077975.4.1984_17.peg

6. Adentylate Kinase (GTP), EC 2.7.4.10, 2.7.4.4
   AMP + GTP <=> ADP + GDP  (cytoplasm)
   Genes: 1077975.4.1984_17.peg

7. Adenylate Cyclase, EC 4.6.1.1
   ATP => 3,5-cyclic AMP(1-) + Diphosphate  (cytoplasm)
   Genes: g.23931.CDS.1171 or g.23931.CDS.1525 or g.23931.CDS.2078 or g.23931.CDS.685 or g.23931.CDS.3547 or g.23931.CDS.1171 or g.23931.CDS.1525 or g.23931.CDS.2078 or g.23931.CDS.685 or g.23931.CDS.3547

8. 3, 5-Cyclic-Nucleotide Phosphodiesterase, EC 3.1.4.17, 3.1.4.53
   3,5-cyclic AMP(1-) + H2O => AMP + H+  (cytoplasm)
   Genes: g.23931.CDS.1148

9. Adenosine Kinase, EC 2.7.1.20, 2.7.1.74
   Adenosine + ATP => ADP + AMP + H+  (cytoplasm)
   Genes: g.23931.CDS.3615 or g.23931.CDS.4451

10. ADPribose Diphosphatase, EC 3.6.1.13
   ADPribose + H2O => AMP + 2 H+ + alpha-D-Ribose 5-phosphate  (cytoplasm)
   Genes: g.23931.CDS.3486

11. Adenylyl-Selenate Kinase, EC 2.7.1.25
   Adenylylselenate + ATP => 3-Phosphoadenylylselenate + ADP + H+  (cytoplasm)
   Genes: 1077975.4.peg.1021 or 1077975.4.peg.345

12. Adenylosuccinate Synthase, EC 6.3.4.4
   L-aspartate + GTP + IMP => N6-(1,2-Dicarboxyethyl)-AMP + GDP + 2 H+ + phosphate  (cytoplasm)
   Genes: 1077975.4.2122.peg

13. 3, 5-Bisphosphate Nucleotidase, EC 3.1.3.7, 3.1.3.97
   H2O + adenosine 3,5-bismonophosphate(4-) => AMP + phosphate  (cytoplasm)

14. Cytidylate Kinase (CMP), EC 2.7.4.14, 2.7.4.25
   ATP + CMP <=> ADP + CDP  (cytoplasm)
   Genes: g.23931.CDS.3830

15. adenylate kinase (CTP)
   AMP + CTP <=> ADP + CDP  (cytoplasm)
   Genes: 1077975.4.1984_17.peg

16. Nucleoside-Diphosphate Kinase (ATP:CDP), EC 2.7.4.6
   ATP + CDP <=> ADP + CTP  (cytoplasm)
   Genes: g.23931.CDS.2059

17. Ribonucleoside-Diphosphate Reductase (CDP), EC 1.17.4.1
   CDP + Reduced thioredoxin => dCDP + H2O + Oxidized thioredoxin  (cytoplasm)
   Genes: g.23931.CDS.2536 and g.23931.CDS.2620 and g.23931.CDS.2305

18. Deoxyadenosine Deaminase, EC 3.5.4.4
   2-deoxyadenosine + H2O + H+ => Deoxyinosine + Ammonium  (cytoplasm)
   Genes: g.23931.CDS.1649

19. Deoxyguanylate Kinase (dGMP:ATP), EC 2.7.4.12, 2.7.4.13, 2.7.4.8
   ATP + dGMP <=> ADP + dGDP  (cytoplasm)
   Genes: g.23931.CDS.1568 or g.23931.CDS.1568

20. adenylate kinase (dGTP)
   AMP + dGTP <=> ADP + dGDP  (cytoplasm)
   Genes: 1077975.4.1984_17.peg

21. Nucleoside-Diphosphate Kinase (ATP:dGDP), EC 2.7.4.6
   ATP + dGDP <=> ADP + dGTP  (cytoplasm)
   Genes: g.23931.CDS.2059

22. Nucleoside triphosphate tripolyhydrolase, EC 3.1.5.1
   dGTP + H2O => Deoxyguanosine + triphosphate(5-)  (cytoplasm)
   Genes: g.23931.CDS.3519

23. adenylate kinase (Inorganic triphosphate), EC 2.7.4.3
   AMP + triphosphate(5-) <=> ADP + Diphosphate  (cytoplasm)
   Genes: g.23931.CDS.1336

24. Deoxyuridine Phosphorylase, EC 2.4.2.1, 2.4.2.2, 2.4.2.3, 2.4.2.4
   Deoxyuridine + phosphate <=> 2-Deoxy-D-ribose 1-phosphate + uracil  (cytoplasm)
   Genes: g.23931.CDS.1468

25. Guanosine ribohydrolase, EC 3.2.2.1
   Guanosine + H2O => Guanine + D-ribose  (cytoplasm)
   Genes: g.23931.CDS.893

26. IMP Dehydrogenase, EC 1.1.1.205
   H2O + IMP + NAD+ => H+ + NADH + Xanthosine 5-phosphate  (cytoplasm)
   Genes: 1077975.4.1171_19.peg

27. GMP Synthase, EC 6.3.5.2
   ATP + L-glutamine + H2O + Xanthosine 5-phosphate => AMP + L-glutamate + GMP + 2 H+ + Diphosphate  (cytoplasm)
   Genes: 1077975.4.1165_17.peg or 1077975.4.2350_17.peg

28. Guanylate Kinase (GMP:ATP), EC 2.7.4.8
   ATP + GMP <=> ADP + GDP  (cytoplasm)
   Genes: g.23931.CDS.1568 or g.23931.CDS.1568

29. guanylate kinase (GMPdATP), EC 2.7.4.8
   dATP + GMP <=> dADP + GDP  (cytoplasm)
   Genes: g.23931.CDS.1568

30. adenylate kinase (dATP)
   AMP + dATP <=> ADP + dADP  (cytoplasm)
   Genes: 1077975.4.1984_17.peg

31. Nucleoside-Diphosphate Kinase (ATP:dADP), EC 2.7.4.6
   ATP + dADP <=> ADP + dATP  (cytoplasm)
   Genes: g.23931.CDS.2059

32. ATP:AMP Phosphotransferase Ec:2.7.4.11
   ATP + dAMP(2-) <=> ADP + dADP  (cytoplasm)
   Genes: g.23931.CDS.1336

33. Inosine hydrolase, EC 3.2.2.8
   H2O + Inosine => Hypoxanthine + D-ribose  (cytoplasm)
   Genes: g.23931.CDS.893

34. hypoxanthine dehydrogenase, EC 1.17.1.4
   H2O + Hypoxanthine + NAD+ => H+ + NADH + Xanthine  (cytoplasm)
   Genes: g.23931.CDS.389 or g.23931.CDS.1988 or g.23931.CDS.1831

35. Purine-Nucleoside Phosphorylase (Xanthosine), EC 2.4.2.-, 2.4.2.1
   phosphate + xanthosine <=> alpha-D-Ribose 1-phosphate + Xanthine  (cytoplasm)
   Genes: g.23931.CDS.1468

36. Purine-Nucleoside Phosphorylase (Adenosine), EC 2.4.2.1
   Adenosine + phosphate <=> Adenine + alpha-D-Ribose 1-phosphate  (cytoplasm)
   Genes: g.23931.CDS.1468

37. Nucleoside-Diphosphate Kinase (ATP:GDP), EC 2.7.4.6
   ATP + GDP <=> ADP + GTP  (cytoplasm)
   Genes: g.23931.CDS.2059

38. Nucleoside-Diphosphate Kinase (ATP:UDP), EC 2.7.4.6
   ATP + UDP <=> ADP + UTP  (cytoplasm)
   Genes: 1077975.4.2815_16.peg

39. CTP Synthase (NH3), EC 6.3.4.2
   ATP + Ammonium + UTP => ADP + CTP + 2 H+ + phosphate  (cytoplasm)
   Genes: g.23931.CDS.3084 or g.23931.CDS.4315

40. Uridine triphosphate:AMP phosphotransferase, EC 2.7.4.10
   AMP + UTP <=> ADP + UDP  (cytoplasm)
   Genes: 1077975.4.1984_17.peg

41. 3, 5-Cyclic-Nucleotide Phosphodiesterase, EC 3.1.4.17, 3.1.4.35
   3,5-cyclic GMP(1-) + H2O => GMP + H+  (cytoplasm)
   Genes: g.23931.CDS.1148

42. Ribonucleoside-Diphosphate Reductase (ADP), EC 1.17.4.1
   ADP + Reduced thioredoxin => dADP + H2O + Oxidized thioredoxin  (cytoplasm)
   Genes: g.23931.CDS.2305 and g.23931.CDS.2620 and g.23931.CDS.2536

43. Ribonucleoside-Diphosphate Reductase (GDP), EC 1.17.4.1
   GDP + Reduced thioredoxin => dGDP + H2O + Oxidized thioredoxin  (cytoplasm)
   Genes: g.23931.CDS.2620 and g.23931.CDS.2536 and g.23931.CDS.2305

44. Ribonucleoside-Diphosphate Reductase (UDP), EC 1.17.4.1
   Reduced thioredoxin + UDP => dUDP + H2O + Oxidized thioredoxin  (cytoplasm)
   Genes: g.23931.CDS.2305 and g.23931.CDS.2536 and g.23931.CDS.2620

45. adenylate kinase (dUTP)
   AMP + dUTP <=> ADP + dUDP  (cytoplasm)
   Genes: 1077975.4.1984_17.peg

46. Nucleoside-Diphosphate Kinase (ATP:dUDP), EC 2.7.4.6
   ATP + dUDP <=> ADP + dUTP  (cytoplasm)
   Genes: g.23931.CDS.2059

47. ATP:dUMP Phosphotransferase, EC 3.2.1.18
   ATP + dUMP <=> ADP + dUDP  (cytoplasm)
   Genes: g.23931.CDS.1568

48. Sulfate Adenylyltransferase, EC 2.7.7.4
   ATP + H+ + sulfate => 5-adenylyl sulfate(2-) + Diphosphate  (cytoplasm)
   Genes: 1077975.4.1020_10.peg or 1077975.4.1021_9.peg or 1077975.4.3171_10.peg or 1077975.4.3172_9.peg or 1077975.4.345_9.peg or 1077975.4.346_10.peg

49. Adenylyl-Sulfate Kinase, EC 2.7.1.25
   5-adenylyl sulfate(2-) + ATP => ADP + H+ + Phosphoadenosine phosphosulfate  (cytoplasm)
   Genes: 1077975.4.1021_9.peg or 1077975.4.345_9.peg

50. Thymidylate Synthase, EC 2.1.1.45
   dUMP + 5,10-Methylenetetrahydrofolate => 7,8-Dihydrofolate + dTMP  (cytoplasm)
   Genes: 1077975.4.1903_20.peg

51. DTMP Kinase, EC 2.7.4.12, 2.7.4.13, 2.7.4.9
   ATP + dTMP => ADP + dTDP  (cytoplasm)
   Genes: g.23931.CDS.1450 or g.23931.CDS.1488

52. adenylate kinase (dTTP)
   AMP + dTTP <=> ADP + dTDP  (cytoplasm)
   Genes: 1077975.4.1984_17.peg

53. Nucleoside-Diphosphate Kinase (ATP:dTDP), EC 2.7.4.6
   ATP + dTDP <=> ADP + dTTP  (cytoplasm)
   Genes: g.23931.CDS.2059

54. UMP Kinase, EC 2.7.4.14, 2.7.4.22, 2.7.4.4
   ATP + UMP <=> ADP + UDP  (cytoplasm)
   Genes: 1077975.4.peg.2869

55. Guanosine Aminohydrolase, EC 3.5.4.15
   Guanosine + H2O + H+ <=> Ammonium + xanthosine  (cytoplasm)
   Genes: g.23931.CDS.1539

56. Xanthosine hydrolase, EC 3.2.2.8
   H2O + xanthosine => D-ribose + Xanthine  (cytoplasm)
   Genes: g.23931.CDS.893

57. ITPcytidine 5-phosphotransferase, EC 2.7.4.14
   Cytidine + ITP(3-) => CMP + H+ + IDP(3-)  (cytoplasm)
   Genes: g.23931.CDS.3830

58. Nucleoside-Diphosphate Kinase (ATP:IDP), EC 2.7.4.6
   ATP + IDP(3-) <=> ADP + ITP(3-)  (cytoplasm)
   Genes: g.23931.CDS.2059

Genes: 1077975.4.1984_17.peg, g.23931.CDS.1336, g.23931.CDS.1171, g.23931.CDS.1525, g.23931.CDS.2078, g.23931.CDS.685, g.23931.CDS.3547, g.23931.CDS.3615, g.23931.CDS.4451, g.23931.CDS.3486, 1077975.4.peg.1021, 1077975.4.peg.345, 1077975.4.1021_9.peg, 1077975.4.345_9.peg, 1077975.4.2122.peg, g.23931.CDS.3084, g.23931.CDS.4315, g.23931.CDS.3830, g.23931.CDS.1649, g.23931.CDS.1568, g.23931.CDS.1450, g.23931.CDS.1488, g.23931.CDS.1468, 1077975.4.1165_17.peg, 1077975.4.2350_17.peg, g.23931.CDS.893, g.23931.CDS.389, g.23931.CDS.1988, g.23931.CDS.1831, 1077975.4.1171_19.peg, g.23931.CDS.2059, 1077975.4.2815_16.peg, g.23931.CDS.3519, g.23931.CDS.1148, g.23931.CDS.2305, g.23931.CDS.2620, g.23931.CDS.2536, 1077975.4.1020_10.peg, 1077975.4.3171_10.peg, 1077975.4.3172_9.peg, 1077975.4.346_10.peg, 1077975.4.1903_20.peg, 1077975.4.peg.2869, g.23931.CDS.1539